L-tryptophan degradation via kynurenine pathway in Kribbella kalugense

Class: Amino-acid degradation. Proteins placed by automatic annotation (unreviewed entries).

Sub-pathway: L-kynurenine from L-tryptophan
Step 1 of 2: tryptophan 2,3-dioxygenase (EC 1.13.11.11). Genes: kynA (EV650_6525, A0A4R7ZDD6)
  L-tryptophan + O2 = N-formyl-L-kynurenine [RHEA:24536]
